A KEGG organism pathway
Organism: Actinomyces slackii (Prokaryotes > Bacteria > Actinomycetota > Actinomyces)
The steps and any description are KEGG's general ones. This genome's genes are matched to them by orthology.

Reactions
  Phenylpyruvate <=> L-Phenylalanine. L-Phenylalanine + 2-Oxoglutarate <=> Phenylpyruvate + L-Glutamate (R00694, EC 2.6.1.1, 2.6.1.9). Catalysed by aspartate aminotransferase: NCTC11923_00003; histidinol-phosphate aminotransferase: pat (NCTC11923_00508), hisC (NCTC11923_02173).

This pathway is Phenylalanine metabolism - Actinomyces slackii.
KEGG pathway asla00360
Class: Metabolism > Amino acid metabolism
